# A6KIZ1
Organism: Rattus norvegicus (translated from human by orthology)
Identifier: A6KIZ1

Regulation collected from pathway and interaction resources:
Foxp3 regulates transcription of A6KIZ1 [HTRIdb; PMID 20554955]